Gut microbiome atlas model msp_0678: Reactions with no subsystem (part 1 of 2)
Organism: unclassified Ruminococcaceae (metagenomic species pangenome msp_0678)
426 reactions.

reaction | equation | compartment | EC | gene rule | PMID
Triphosphate phosphohydrolase | Phosphate + PPi => H2O + Triphosphate | cytosol | 3.6.1.25, 3.6.1.1 | - | -
ATP:polyphosphate phosphotransferase | ADP + H+ + Triphosphate => ATP + PPi | cytosol | 2.7.4.1 | - | -
adenylate kinase (Inorganic triphosphate) | AMP + H+ + Triphosphate <=> ADP + PPi | cytosol | 2.7.4.3 | - | -
Adenosine 3',5'-bisphosphate 3'(2')-phosphohydrolase | H2O + Adenosine 3-5-bisphosphate => Phosphate + AMP + H+ | cytosol | 3.1.3.7 | - | -
S-Adenosyl-L-homocysteine aminohydrolase | NH3 + S-Inosyl-L-homocysteine => H2O + S-Adenosyl-homocysteine + H+ | cytosol | 3.5.4.28 | - | -
S-Adenosyl-L-methionine:uroporphyrin-III C-methyltransferase | 2 S-Adenosyl-L-methionine + 2 H+ + Uroporphyrin III <=> 2 S-Adenosyl-homocysteine + Sirohydrochlorin | cytosol | 2.1.1.107 | - | -
S-adenosyl-L-methionine:cobalt-factor-II C20-methyltransferase | S-Adenosyl-L-methionine + Cobalt-precorrin 2 <=> S-Adenosyl-homocysteine + H+ + Cobalt-precorrin 3 | cytosol | 2.1.1.151 | - | -
uroporphyrinogen methyltransferase | 2 S-Adenosyl-L-methionine + UroporphyrinogenIII <=> 2 S-Adenosyl-homocysteine + 4 H+ + Sirohydrochlorin | cytosol | 2.1.1.107 | - | -
sirohydrochlorin ferrochelatase | Fe2+ + Sirohydrochlorin <=> 2 H+ + Siroheme | cytosol | - | - | -
Biomass_Bacteria | 54.613 H2O + 59.98 ATP + 0.001787 NAD + 4.5e-05 NADH + 0.000335 NADPH + 0.000112 NADP + 0.000168 CoA + 0.01128 NH3 + 0.000223 FAD + 0.000223 Pyridoxal phosphate + 0.000223 S-Adenosyl-L-methionine + 0.000279 Acetyl-CoA + 0.2557 L-Glutamate + 0.000223 Heme + 0.003008 Mn2+ + 0.5953 Glycine + 0.003008 Zn2+ + 0.4991 L-Alanine + 0.2091 GTP + 0.3334 L-Lysine + 0.2342 L-Aspartate + 0.000223 GSH + 0.00376 Sulfate + 0.2874 L-Arginine + 0.1298 CTP + 0.2557 L-Glutamine + 0.2097 L-Serine + 0.000223 TPP + 0.003008 Cu2+ + 0.1493 L-Methionine + 0.1401 UTP + 0.004512 Ca2+ + 0.05523 L-Tryptophan + 0.18 L-Phenylalanine + 0.134 L-Tyrosine + 3.1e-05 Malonyl-CoA + 9.8e-05 Succinyl-CoA + 0.08899 L-Cysteine + 0.000223 Tetrahydrofolate + 0.004512 Cl- + 0.4378 L-Leucine + 0.02481 dATP + 0.03327 Putrescine + 0.0921 L-Histidine + 0.000223 5-10-Methylenetetrahydrofolate + 0.2148 L-Proline + 0.2342 L-Asparagine + 0.003008 Co2+ + 0.4119 L-Valine + 0.2465 L-Threonine + 0.000223 10-Formyltetrahydrofolate + 0.000223 Chorismate + 0.000223 Riboflavin + 0.02561 dGTP + 0.007519 Mg + 0.006744 Spermidine + 0.2823 L-Isoleucine + 0.000223 5-Methyltetrahydrofolate + 0.02561 dCTP + 0.02481 TTP + 0.000223 Siroheme + 5.5e-05 Bactoprenyl diphosphate + 0.006767 Fe2+ + 0.006767 fe3 + 0.001345 two linked disacharide tripeptide murein units (uncrosslinked, middle of chain) + 0.000605 two disacharide linked murein units, tripeptide crosslinked tetrapeptide (A2pm->D-ala) (middle of chain) + 0.005381 two linked disacharide tetrapeptide murein units (uncrosslinked, middle of chain) + 0.005448 two disacharide linked murein units, tetrapeptide corsslinked tetrapeptide (A2pm->D-ala) (middle of chain) + 0.000673 three disacharide linked murein units (tetrapeptide crosslinked tetrapeptide (A2pm->D-ala) & tetrapeptide corsslinked tetrapeptide (A2pm->D-ala)) (middle of chain) => 59.81 ADP + 58.8062 Phosphate + 0.7498 PPi + 59.81 H+ + Biomass | cytosol | - | - | -
2,3-Diaminopropionate ammonia-lyase | H2O + H+ + 2,3-Diaminopropionate => 2 NH3 + Pyruvate | cytosol | 4.3.1.15 | - | -
N5-(L-1-carboxyethyl)-L-ornithine:NADP+ oxidoreductase | NADPH + Pyruvate + Ornithine + H+ => H2O + NADP + N5-(L-1-Carboxyethyl)-L-ornithine | cytosol | 1.5.1.24 | - | -
Cystathionine L-homocysteine-lyase (deaminating) | H2O + Cystathionine <=> NH3 + Pyruvate + Homocysteine | cytosol | 4.4.1.8 | - | -
2-Acetolactate pyruvate-lyase (carboxylating) | TPP + ALCTT <=> Pyruvate + 2-Hydroxyethyl-ThPP | cytosol | 2.2.1.6 | - | -
rxn05938 | CoA + Pyruvate + Oxidizedferredoxin => CO2 + Acetyl-CoA + H+ + Reducedferredoxin | cytosol | 1.2.7.1 | - | -
Acetyl-CoA:citrate CoA-transferase | Acetyl-CoA + Citrate <=> Acetate + (3S)-Citryl-CoA | cytosol | 2.8.3.10 | - | -
O-Acetylhomoserine succinate-lyase (adding cysteine) | Selenocysteine + O-Acetylhomoserine <=> Acetate + H+ + Selenocystathionine | cytosol | 2.5.1.48 | - | -
Acetate:citrate-(pro-3S)-lyase(thiol-form) ligase (AMP-forming) | ATP + Acetate + H+ + Citrate (pro-3S)-lyase (thiol form) <=> PPi + AMP + Citrate (pro-3S)-lyase (acetyl form) | cytosol | 6.2.1.22 | - | -
Selenocystathionine Lysteine-lyase (deaminating) | H2O + Selenocystathionine <=> NH3 + 2-Oxobutyrate + Selenocysteine | cytosol | 4.4.1.1 | - | -
(S)-2-Aceto-2-hydroxybutanoate pyruvate-lyase (carboxylating) | 2-Oxobutyrate + 2-Hydroxyethyl-ThPP => TPP + 2-Aceto-2-hydroxybutanoate | cytosol | 2.2.1.6 | - | -
D-xylulose-5-phosphate:thiamin diphosphate | TPP + D-Xylulose5-phosphate <=> Glyceraldehyde3-phosphate + 2-(1,2-Dihydroxyethyl)-TPP | cytosol | 2.2.1.1, 2.2.1.3 | - | -
D-Sedoheptulose-7-phosphate:thiamin diphosphate | TPP + Sedoheptulose7-phosphate <=> ribose-5-phosphate + 2-(1,2-Dihydroxyethyl)-TPP | cytosol | 2.2.1.1 | - | -
2-oxobutanoate:ferredoxin 2-oxidoreductase (CoA-propionylating) | CoA + 2-Oxobutyrate + Oxidizedferredoxin <=> CO2 + H+ + Propionyl-CoA + Reducedferredoxin | cytosol | 1.2.7.1, 1.2.7.2 | - | -
Ferredoxin:NADP+ oxidoreductase | NADP + H+ + Reducedferredoxin <=> NADPH + Oxidizedferredoxin | cytosol | 1.18.1.2 | - | -
Reduced ferredoxin:H+ oxidoreductase | 2 Oxidizedferredoxin + H2 => 2 H+ + 2 Reducedferredoxin | cytosol | 1.12.7.2 | - | -
2-oxoglutarate synthase (rev) | CO2 + H+ + Succinyl-CoA + Reducedferredoxin <=> CoA + 2-Oxoglutarate + Oxidizedferredoxin | cytosol | 1.2.7.3 | - | -
dTDP-4-acetamido-4,6-dideoxy-D-glucose:2-oxoglutarate | CoA + 2-Oxoglutarate + H+ + dTDP-4-acetamido-4,6-dideoxy-D-glucose <=> Acetyl-CoA + L-Glutamate + dTDP-4-oxo-6-deoxy-D-glucose | cytosol | 2.6.1.33 | - | -
Acetyl-CoA:maltose O-acetyltransferase | Acetyl-CoA + Maltose => CoA + Acetyl-maltose | cytosol | 2.3.1.79 | - | -
Acetyl-CoA:kanamycin-B N6'-acetyltransferase | Acetyl-CoA + Bekanamycin => CoA + H+ + N6'-Acetylkanamycin-B | cytosol | 2.3.1.82 | - | -
Acyl-CoA:beta-D-galactoside 6-acetyltransferase | Acetyl-CoA + beta-D-Galactoside => CoA + 6-Acetyl-beta-D-galactoside | cytosol | 2.3.1.18 | - | -
Acetyl-CoA:carbon-dioxide ligase (ADP-forming) | Acetyl-CoA + Carboxybiotin-carboxyl-carrier protein => Malonyl-CoA + Holo-[carboxylase] | cytosol | 6.4.1.2 | - | -
biotin-carboxyl-carrier-protein:carbon-dioxide ligase (ADP-forming) | ATP + H2CO3 + Holo-[carboxylase] <=> ADP + Phosphate + H+ + Carboxybiotin-carboxyl-carrier protein | cytosol | 6.3.4.14 | - | -
D-glucose O-acetyltransferase | Acetyl-CoA + D-Glucose => CoA + 6-Acetyl-D-glucose | cytosol | 2.3.1.79 | - | -
Spermidine acetyltransferase (N8) | Acetyl-CoA + Spermidine => CoA + H+ + N8-Acetylspermidine | cytosol | 2.3.1.57 | - | -
Spermidine acetyltransferase (spermine) | 2 Acetyl-CoA + Spermine => 2 CoA + 2 H+ + N1,N12-Diacetylspermine | cytosol | 2.3.1.57 | - | -
Acetyl-CoA:histone acetyltransferase | Acetyl-CoA + Histone-L-lysine => CoA + Acetylhistone | cytosol | 2.3.1.48 | - | -
10-Formyltetrahydrofolate:L-glutamate ligase (ADP-forming) | ATP + L-Glutamate + 10-Formyltetrahydrofolate => ADP + Phosphate + H+ + 10-Formyl-THF-L-glutamate | cytosol | 6.3.2.12, 6.3.2.17 | - | -
10-Formyltetrahydrofolyl L-glutamate:L-glutamate gamma-ligase | ATP + L-Glutamate + 10-Formyl-THF-L-glutamate => ADP + Phosphate + H+ + 10-Formyl-THF-polyglutamate | cytosol | 6.3.2.17 | - | -
4-Hydroxy-L-glutamate:2-oxoglutarate aminotransferase | 2-Oxoglutarate + 4-Hydroxy-L-glutamate <=> L-Glutamate + 4-Hydroxy-2-oxoglutarate | cytosol | 2.6.1.23, 2.6.1.1 | - | -
rxn11732 | NADH + 2-Oxoglutarate + H+ => NAD + 2-Hydroxyglutarate | cytosol | 1.1.1.95 | - | -
Phosphoenolpyruvate:protein-L-histidine N-pros-phosphotransferase | Pyruvate + H+ + Protein N-pros-phosphohistidine => Phosphoenolpyruvate + Protein histidine | cytosol | 2.7.3.9 | - | -
CTP:pyruvate O2-phosphotransferase | Phosphoenolpyruvate + CDP => Pyruvate + CTP | cytosol | 2.7.1.40 | - | -
PDH2 | CoA + Pyruvate + FMN + H+ => CO2 + Acetyl-CoA + FMNH2 | cytosol | 1.2.7.1 | - | -
TMDSf | 5-10-Methylenetetrahydrofolate + dUMP + FMNH2 <=> FMN + Tetrahydrofolate + dTMP | cytosol | 2.1.1.45 | - | -
glycine-cleavage system (lipoamide) irreversible, mitochondrial | Tetrahydrofolate + S-aminomethyldihydrolipoamide <=> NH3 + 5-10-Methylenetetrahydrofolate + Dihydrolipoamide | cytosol | 2.1.2.10 | - | -
5-Methyltetrahyfrofolate:(acceptor) oxidoreductase | 5-10-Methylenetetrahydrofolate + FADH2 <=> FAD + 5-Methyltetrahydrofolate | cytosol | 1.5.1.20, 1.7.99.5 | - | -
5,10-Methylenetetrahydrofolate:tRNA-UpsiC | 5-10-Methylenetetrahydrofolate + FADH2 + tRNA UpsiC => FAD + Tetrahydrofolate + tRNA TpsiC | cytosol | 2.1.1.74 | - | -
Dihydrolipoamide:NAD+ oxidoreductase | NAD + Dihydrolipoamide <=> NADH + H+ + Lipoamide | cytosol | 1.8.1.4 | - | -
glycine-cleavage complex (lipoamide), mitochondrial | Glycine + H+ + Lipoamide <=> CO2 + S-aminomethyldihydrolipoamide | cytosol | 1.4.4.2 | - | -
rxn90004 | Pyruvate + dCTP <=> Phosphoenolpyruvate + dCDP | cytosol | 2.7.1.40 | - | -
UTP:pyruvate O2-phosphotransferase | UDP + Phosphoenolpyruvate => Pyruvate + UTP | cytosol | 2.7.1.40 | - | -
rxn90005 | Pyruvate + TTP <=> Phosphoenolpyruvate + dTDP | cytosol | 2.7.1.40 | - | -
ITP:pyruvate O2-phosphotransferase | Phosphoenolpyruvate + IDP => Pyruvate + ITP | cytosol | 2.7.1.40 | - | -
ITP:D-fructose-6-phosphate 1-phosphotransferase | ITP + D-fructose-6-phosphate => IDP + D-fructose-1,6-bisphosphate | cytosol | 2.7.1.11 | - | -
adentylate kinase (ITP) | AMP + ITP <=> ADP + IDP | cytosol | 2.7.4.3 | - | -
ITP:Sedoheptulose 7-phosphate 1-phosphotransferase | ITP + Sedoheptulose7-phosphate => IDP + Sedoheptulose 1,7-bisphosphate | cytosol | 2.7.1.11 | - | -
UTP:D-fructose-6-phosphate 1-phosphotransferase | UTP + D-fructose-6-phosphate => UDP + D-fructose-1,6-bisphosphate | cytosol | 2.7.1.11 | - | -
UTP:Sedoheptulose 7-phosphate 1-phosphotransferase | UTP + Sedoheptulose7-phosphate => UDP + Sedoheptulose 1,7-bisphosphate | cytosol | 2.7.1.11 | - | -
UDP-N-acetylglucosamine diphosphorylase | UTP + N-Acetyl-D-glucosamine1-phosphate <=> PPi + UDP-N-acetyl-D-galactosamine | cytosol | 2.7.7.23 | - | -
UDP-N-acetyl-D-galactosamine pyrophosphohydrolase (periplasm) | H2O + UDP-N-acetyl-D-galactosamine => UMP + N-Acetyl-D-galactosamine 1-phosphate | cytosol | 3.6.1.45 | - | -
UDPMurAc(oyl-L-Ala-D-gamma-Glu-L-Lys-D-Ala-D-Ala):undecaprenyl- | Undecaprenylphosphate + UDP-N-acetylmuramoyl-L-alanyl-D-glutamyl-L-lysyl-D-alanyl-D-alanine <=> UMP + N-acetylmuramoyl-L-alanyl-D-glutamyl-L-lysyl-D-alanyl-D-alanine-diphosphoundecaprenol | cytosol | 2.7.8.13 | - | -
UDP-N-acetylglucosamine-N-acetylmuramyl-(pentapeptide)pyrophosphoryl-undecaprenol N-acetylglucosamine transferase | UDP-N-acetylglucosamine + N-acetylmuramoyl-L-alanyl-D-glutamyl-L-lysyl-D-alanyl-D-alanine-diphosphoundecaprenol <=> UDP + Undecaprenyl-diphospho-N-acetylmuramoyl-(N-acetylglucosamine)-L-alanyl-D-glutamyl-L-lysyl-D-alanyl-D-alanine | cytosol | 2.4.1.227 | - | -
Undecaprenyl-diphospho-N-acetylmuramoyl-(N-acetylglucosamine)- | ATP + NH3 + Undecaprenyl-diphospho-N-acetylmuramoyl-(N-acetylglucosamine)-L-alanyl-D-glutamyl-L-lysyl-D-alanyl-D-alanine => ADP + Phosphate + H+ + Undecaprenyl-diphospho-N-acetylmuramoyl-(N-acetylglucosamine)-L-alanyl-D-glutaminyl-L-lysyl-D-alanyl-D-alanine | cytosol | 6.3.1.2 | - | -
L-Alanyl-tRNA:UDP-N-acetylmuramoyl-L-alanyl-D-glutamyl-L-lysyl-D- | Undecaprenyl-diphospho-N-acetylmuramoyl-(N-acetylglucosamine)-L-alanyl-D-glutaminyl-L-lysyl-D-alanyl-D-alanine + 5 Glycyl-tRNA(Gly) => 5 H+ + Undecaprenyl-diphospho-N-acetylmuramoyl-(N-acetylglucosamine)-L- alanyl-D-glutaminyl-L-lysyl-(glycyl)5-D-alanyl-D-alanine + 5 tRNA(Gly) | cytosol | 2.3.2.10 | - | -
L-Alanyl-tRNA:UDP-N-acetylmuramoyl-L-alanyl-D-glutamyl-L-lysyl-D- | 4 H+ + Undecaprenyl-diphospho-N-acetylmuramoyl-(N-acetylglucosamine)-L- alanyl-D-isoglutaminyl-L-lysyl-(glycyl)5-D-alanyl-D-alanine + 5 tRNA(Gly) => Undecaprenyl-diphospho-N-acetylmuramoyl-(N-acetylglucosamine)-L-alanyl-D-isoglutaminyl-L-lysyl-D-alanyl-D-alanine + 5 Glycyl-tRNA(Gly) | cytosol | 2.3.2.10 | - | -
L-Alanyl-tRNA:UDP-N-acetylmuramoyl-L-alanyl-D-glutamyl-L-lysyl-D- | Undecaprenyl-diphospho-N-acetylmuramoyl-(N-acetylglucosamine)-L-alanyl-D-glutaminyl-meso-2,6-diaminopimeloyl-D-alanyl-D-alanine + 5 Glycyl-tRNA(Gly) => 5 H+ + Undecaprenyl-diphospho-N-acetylmuramoyl-(N-acetylglucosamine)-L- alanyl-D-glutaminyl-meso-2,6-diaminopimeloyl-(glycyl)5-D-alanyl-D- alanine + 5 tRNA(Gly) | cytosol | 2.3.2.10 | - | -
CTP:D-fructose-6-phosphate 1-phosphotransferase | CTP + D-fructose-6-phosphate => CDP + D-fructose-1,6-bisphosphate | cytosol | 2.7.1.11 | - | -
CTP:Sedoheptulose 7-phosphate 1-phosphotransferase | CTP + Sedoheptulose7-phosphate => CDP + Sedoheptulose 1,7-bisphosphate | cytosol | 2.7.1.11 | - | -
CDP-diacylglycerol synthetase (n-C12:0) | CTP + 1,2-didodecanoyl-sn-glycerol 3-phosphate <=> PPi + CDP-1,2-didodecanoylglycerol | cytosol | 2.7.7.41 | - | -
Phosphatidylglycerol synthase (n-C12:0) | Glycerol-3-phosphate + CDP-1,2-didodecanoylglycerol <=> CMP + Phosphatidylglycerophosphate didodecanoyl | cytosol | 2.7.8.5 | - | -
phosphatidylglycerol phosphate phosphatase (n-C14:0) | H2O + Phosphatidylglycerophosphate didodecanoyl => Phosphate + H+ + Phosphatidylglycerol didodecanoyl | cytosol | 3.1.3.27 | - | -
CDP-diacylglycerol synthetase (n-C14:0) | CTP + 1,2-ditetradecanoyl-sn-glycerol 3-phosphate <=> PPi + CDP-1,2-ditetradecanoylglycerol | cytosol | 2.7.7.41 | - | -
Phosphatidylglycerol synthase (n-C14:0) | Glycerol-3-phosphate + CDP-1,2-ditetradecanoylglycerol <=> CMP + Phosphatidylglycerophosphate ditetradecanoyl | cytosol | 2.7.8.5 | - | -
phosphatidylglycerol phosphate phosphatase (n-C14:0) | H2O + Phosphatidylglycerophosphate ditetradecanoyl => Phosphate + H+ + Phosphatidylglycerol ditetradecanoyl | cytosol | 3.1.3.27 | - | -
CDP-diacylglycerol synthetase (n-C14:1) | CTP + 1,2-ditetradec-7-enoyl-sn-glycerol 3-phosphate <=> PPi + CDP-1,2-ditetradec-7-enoylglycerol | cytosol | 2.7.7.41 | - | -
Phosphatidylglycerol synthase (n-C14:1) | Glycerol-3-phosphate + CDP-1,2-ditetradec-7-enoylglycerol <=> CMP + Phosphatidylglycerophosphate ditetradec-7-enoyl | cytosol | 2.7.8.5 | - | -
phosphatidylglycerol phosphate phosphatase (n-C14:1) | H2O + Phosphatidylglycerophosphate ditetradec-7-enoyl => Phosphate + H+ + Phosphatidylglycerol ditetradec-7-enoyl | cytosol | 3.1.3.27 | - | -
CDP-diacylglycerol synthetase (n-C16:0) | CTP + 1,2-dihexadecanoyl-sn-glycerol 3-phosphate <=> PPi + CDP-1,2-dihexadecanoylglycerol | cytosol | 2.7.7.41 | - | -
Phosphatidylglycerol synthase (n-C16:0) | Glycerol-3-phosphate + CDP-1,2-dihexadecanoylglycerol => CMP + Phosphatidylglycerophosphate dihexadecanoyl | cytosol | 2.7.8.5 | - | -
phosphatidylglycerol phosphate phosphatase (n-C16:0) | H2O + Phosphatidylglycerophosphate dihexadecanoyl => Phosphate + H+ + Phosphatidylglycerol dihexadecanoyl | cytosol | 3.1.3.27 | - | -
CDP-diacylglycerol synthetase (n-C16:1) | CTP + 1,2-dihexadec-9-enoyl-sn-glycerol 3-phosphate <=> PPi + CDP-1,2-dihexadec-9-enoylglycerol | cytosol | 2.7.7.41 | - | -
Phosphatidylglycerol synthase (n-C16:1) | Glycerol-3-phosphate + CDP-1,2-dihexadec-9-enoylglycerol <=> CMP + Phosphatidylglycerophosphate dihexadec-9-enoyl | cytosol | 2.7.8.5 | - | -
phosphatidylglycerol phosphate phosphatase (n-C16:1) | H2O + Phosphatidylglycerophosphate dihexadec-9-enoyl => Phosphate + H+ + Phosphatidylglycerol dihexadec-9-enoyl | cytosol | 3.1.3.27 | - | -
CDP-diacylglycerol synthetase (n-C18:0) | CTP + 1,2-dioctadecanoyl-sn-glycerol 3-phosphate <=> PPi + CDP-1,2-dioctadecanoylglycerol | cytosol | 2.7.7.41 | - | -
Phosphatidylglycerol synthase (n-C18:0) | Glycerol-3-phosphate + CDP-1,2-dioctadecanoylglycerol <=> CMP + Phosphatidylglycerophosphate dioctadecanoyl | cytosol | 2.7.8.5 | - | -
phosphatidylglycerol phosphate phosphatase (n-C18:0) | H2O + Phosphatidylglycerophosphate dioctadecanoyl => Phosphate + H+ + Phosphatidylglycerol dioctadecanoyl | cytosol | 3.1.3.27 | - | -
CDP-diacylglycerol synthetase (n-C18:1) | CTP + 1,2-dioctadec-11-enoyl-sn-glycerol 3-phosphate <=> PPi + CDP-1,2-dioctadec-11-enoylglycerol | cytosol | 2.7.7.41 | - | -
Phosphatidylglycerol synthase (n-C18:1) | Glycerol-3-phosphate + CDP-1,2-dioctadec-11-enoylglycerol <=> CMP + Phosphatidylglycerophosphate dioctadec-11-enoyl | cytosol | 2.7.8.5 | - | -
phosphatidylglycerol phosphate phosphatase (n-C18:1) | H2O + Phosphatidylglycerophosphate dioctadec-11-enoyl => Phosphate + H+ + Phosphatidylglycerol dioctadec-11-enoyl | cytosol | 3.1.3.27 | - | -
ribonucleoside-triphosphate reductase (CTP) (flavodoxin) | CTP + flavodoxin (reduced) <=> H2O + dCTP + flavodoxin (oxidized) | cytosol | - | - | -
flavodoxin reductase (NADPH) | NADPH + H+ + flavodoxin (oxidized) <=> NADP + flavodoxin (reduced) | cytosol | 1.18.1.2 | - | -
ribonucleoside-triphosphate reductase (ATP) (flavodoxin) | ATP + flavodoxin (reduced) <=> H2O + dATP + flavodoxin (oxidized) | cytosol | - | - | -
rxn90003 | H+ + dATP + 3-Phosphoglycerate <=> dADP + 1,3-Bisphospho-D-glycerate | cytosol | 2.7.2.3 | - | -
3-Phospho-D-glyceroyl phosphate phosphohydrolase | H2O + 1,3-Bisphospho-D-glycerate => Phosphate + 2 H+ + 3-Phosphoglycerate | cytosol | 3.6.1.7 | - | -
rxn90002 | H+ + 3-Phosphoglycerate + dGTP <=> 1,3-Bisphospho-D-glycerate + dGDP | cytosol | 2.7.2.3 | - | -
mevalonate kinase (ctp) | CTP + Mevalonic acid => CDP + 5-phosphomevalonate | cytosol | 2.7.1.36 | - | -
phosphopantothenate-cysteine ligase | CTP + L-Cysteine + 4-phosphopantothenate => Phosphate + H+ + CDP + (R)-4'-Phosphopantothenoyl-L-cysteine | cytosol | 6.3.2.5 | - | -
isoheptadecanoyl-phosphatidate cytidylyltransferase | CTP + 1,2-diisoheptadecanoyl-sn-glycerol 3-phosphate <=> PPi + CDP-1,2-diisoheptadecanoylglycerol | cytosol | 2.7.7.41 | - | -
isoheptadecanoyl-CDPdiacylglycerol:sn-glycerol-3-phosphate 3-phosphatidyltransferase | Glycerol-3-phosphate + CDP-1,2-diisoheptadecanoylglycerol => CMP + Diisoheptadecanoylphosphatidylglycerophosphate | cytosol | 2.7.8.5 | - | -
isoheptadecanoyl-Phosphatidylglycerophosphate phosphohydrolase | H2O + Diisoheptadecanoylphosphatidylglycerophosphate => Phosphate + H+ + Diisoheptadecanoylphosphatidylglycerol | cytosol | 3.1.3.27 | - | -
anteisoheptadecanoyl-phosphatidate cytidylyltransferase | CTP + 1,2-dianteisoheptadecanoyl-sn-glycerol 3-phosphate <=> PPi + CDP-1,2-dianteisoheptadecanoylglycerol | cytosol | 2.7.7.41 | - | -
anteisoheptadecanoyl-CDPdiacylglycerol:sn-glycerol-3-phosphate 3-phosphatidyltransferase | Glycerol-3-phosphate + CDP-1,2-dianteisoheptadecanoylglycerol => CMP + Dianteisoheptadecanoylphosphatidylglycerophosphate | cytosol | 2.7.8.5 | - | -
anteisoheptadecanoyl-Phosphatidylglycerophosphate phosphohydrolase | H2O + Dianteisoheptadecanoylphosphatidylglycerophosphate => Phosphate + H+ + Dianteisoheptadecanoylphosphatidylglycerol | cytosol | 3.1.3.27 | - | -
isotetradecanoyl-phosphatidate cytidylyltransferase | CTP + 1,2-diisotetradecanoyl-sn-glycerol 3-phosphate <=> PPi + CDP-1,2-diisotetradecanoylglycerol | cytosol | 2.7.7.41 | - | -
isotetradecanoyl-CDPdiacylglycerol:sn-glycerol-3-phosphate 3-phosphatidyltransferase | Glycerol-3-phosphate + CDP-1,2-diisotetradecanoylglycerol => CMP + Diisotetradecanoylphosphatidylglycerophosphate | cytosol | 2.7.8.5 | - | -
isotetradecanoyl-Phosphatidylglycerophosphate phosphohydrolase | H2O + Diisotetradecanoylphosphatidylglycerophosphate => Phosphate + H+ + Diisotetradecanoylphosphatidylglycerol | cytosol | 3.1.3.27 | - | -
isopentadecanoyl-phosphatidate cytidylyltransferase | CTP + 1,2-diisopentadecanoyl-sn-glycerol 3-phosphate <=> PPi + CDP-1,2-diisopentadecanoylglycerol | cytosol | 2.7.7.41 | - | -
isopentadecanoyl-CDPdiacylglycerol:sn-glycerol-3-phosphate 3-phosphatidyltransferase | Glycerol-3-phosphate + CDP-1,2-diisopentadecanoylglycerol => CMP + Diisopentadecanoylphosphatidylglycerophosphate | cytosol | 2.7.8.5 | - | -
isopentadecanoyl-Phosphatidylglycerophosphate phosphohydrolase | H2O + Diisopentadecanoylphosphatidylglycerophosphate => Phosphate + H+ + Diisopentadecanoylphosphatidylglycerol | cytosol | 3.1.3.27 | - | -
anteisopentadecanoyl-phosphatidate cytidylyltransferase | CTP + 1,2-dianteisopentadecanoyl-sn-glycerol 3-phosphate <=> PPi + CDP-1,2-dianteisopentadecanoylglycerol | cytosol | 2.7.7.41 | - | -
anteisopentadecanoyl-CDPdiacylglycerol:sn-glycerol-3-phosphate 3-phosphatidyltransferase | Glycerol-3-phosphate + CDP-1,2-dianteisopentadecanoylglycerol => CMP + Dianteisopentadecanoylphosphatidylglycerophosphate | cytosol | 2.7.8.5 | - | -
anteisopentadecanoyl-Phosphatidylglycerophosphate phosphohydrolase | H2O + Dianteisopentadecanoylphosphatidylglycerophosphate => Phosphate + H+ + Dianteisopentadecanoylphosphatidylglycerol | cytosol | 3.1.3.27 | - | -
isohexadecanoyl-phosphatidate cytidylyltransferase | CTP + 1,2-diisohexadecanoyl-sn-glycerol 3-phosphate <=> PPi + CDP-1,2-diisohexadecanoylglycerol | cytosol | 2.7.7.41 | - | -
isohexadecanoyl-CDPdiacylglycerol:sn-glycerol-3-phosphate 3-phosphatidyltransferase | Glycerol-3-phosphate + CDP-1,2-diisohexadecanoylglycerol => CMP + Diisohexadecanoylphosphatidylglycerophosphate | cytosol | 2.7.8.5 | - | -
isohexadecanoyl-Phosphatidylglycerophosphate phosphohydrolase | H2O + Diisohexadecanoylphosphatidylglycerophosphate => Phosphate + H+ + Diisohexadecanoylphosphatidylglycerol | cytosol | 3.1.3.27 | - | -
Acetamide amidohydrolase | H2O + Acetamide => NH3 + Acetate | cytosol | 3.5.1.4 | - | -
Acetyl-CoA:glycine C-acetyltransferase | CoA + 2-Amino-acetoacetate => Acetyl-CoA + Glycine | cytosol | 2.3.1.29 | - | -
Glycodeoxycholate amidohydrolase | H2O + Glycodeoxycholate <=> Glycine + Deoxycholate | cytosol | 3.5.1.24 | - | -
aminopeptidase (pro-gly) | H2O + L-Prolinylglycine <=> Glycine + L-Proline | cytosol | 3.4.11.2 | - | -
thiazole phosphate synthesis (xylulose 5-phosphate), yeast-specific | Glycine + H+ + L-Cysteine + D-Xylulose5-phosphate + O-Acetyl-L-homoserine => 3 H2O + CO2 + NH3 + Pyruvate + Acetate + GABA + 4-Methyl-5--2-phosphoethyl-thiazole | cytosol | - | - | -
acetyl-phosphate ammonia:thioredoxin disulfide | Phosphate + Glycine + 2 H+ + trdrd => H2O + NH3 + Acetylphosphate + trdox | cytosol | 1.21.4.2 | - | -
acetyl-phosphate methylamine:thioredoxin disulfide | H2O + Methanamine + Acetylphosphate + trdox <=> Phosphate + 2 H+ + Sarcosine + trdrd | cytosol | 1.21.4.3 | - | -
cysteine synthase (Thiosulfate) | H2S2O3 + O-Acetyl-L-serine + trdrd => Acetate + Sulfite + L-Cysteine + trdox | cytosol | 4.2.99.8, 2.5.1.47, 2.5.1.49 | - | -
O-Succinyl-L-homoserine succinate-lyase (adding cysteine) | Succinate + Cystathionine <=> L-Cysteine + O-Succinyl-L-homoserine | cytosol | 2.5.1.48, 4.2.99.9 | - | -
peptide-L-methionine:thioredoxin-disulfide S-oxidoreductase | H2O + trdox + Peptide-L-methionine <=> trdrd + Peptide-L-methionine (S)-S-oxide | cytosol | 1.8.4.11 | - | -
2'-Deoxyribonucleoside triphosphate:oxydized-thioredoxin | Ribonucleoside triphosphate + trdrd => H2O + 2'-Deoxyribonucleoside triphosphate + trdox | cytosol | 1.17.4.2 | - | -
L-methionine:thioredoxin-disulfide S-oxidoreductase | H2O + L-Methionine + trdox <=> trdrd + L-Methionine (S)-S-oxide | cytosol | 1.8.4.11, 1.8.4.13 | - | -
peptide-methionine:thioredoxin-disulfide S-oxidoreductase | H2O + trdox + Peptide-L-methionine <=> trdrd + Peptide-L-methionine (R)-S-oxide | cytosol | 1.8.4.12 | - | -
L-methionine:thioredoxin-disulfide S-oxidoreductase [L-methionine | H2O + L-Methionine + trdox <=> trdrd + L-Methionine (R)-S-oxide | cytosol | 1.8.4.14 | - | -
acetyl-phosphate trimethylamine:thioredoxin disulfide | Phosphate + 2 H+ + BET + trdrd => H2O + Acetylphosphate + (CH3)3N + trdox | cytosol | 1.21.4.4 | - | -
proline oxidase | L-Proline + Ubiquinone-8 => H+ + 1-Pyrroline-5-carboxylate + Ubiquinol-8 | cytosol | 1.5.1.2 | - | -
Taurodeoxycholate amidohydrolase | H2O + Taurodeoxycholate <=> Taurine + Deoxycholate | cytosol | 3.5.1.24 | - | -
D-Glucose-6-phosphate ketol-isomerase | D-glucose-6-phosphate <=> D-fructose-6-phosphate | cytosol | 5.3.1.9 | - | -
Pyrophosphate:D-fructose-6-phosphate 1-phosphotransferase | PPi + D-fructose-6-phosphate => Phosphate + H+ + D-fructose-1,6-bisphosphate | cytosol | 2.7.1.90 | - | -
Glycerophosphodiester glycerophosphohydrolase | H2O + Glycerophosphodiester => Alcohol + Glycerol-3-phosphate | cytosol | 3.1.4.46 | - | -
G3POA_BS | Glycerol-3-phosphate + 0.1 Palmitoyl-CoA + 0.03 strcoa + 0.03 Myristoyl-CoA + 0.07 fa11coa + 0.17 fa12coa + 0.01 fa1coa + 0.2 fa3coa + 0.34 fa4coa + 0.05 fa6coa <=> CoA + 0.01 1ag3p_BS | cytosol | 2.3.1.15 | - | -
glycerol-3-phosphate O-acyltransferase | Glycerol-3-phosphate + 0.1 Palmitoyl-CoA + 0.03 strcoa + 0.03 Myristoyl-CoA + 0.07 Iso-C17:0 CoA + 0.17 Anteiso-C17:0 CoA + 0.01 Iso-C14:0 CoA + 0.2 Iso-C15:0 CoA + 0.34 Anteiso-C15:0 CoA + 0.05 Iso-C16:0 CoA <=> CoA + 0.01 1ag3p_BS | cytosol | 2.3.1.15 | - | -
glycerol-3-phosphate acyltransferase (C12:0) | Glycerol-3-phosphate + Dodecanoyl-ACP => ACP + 1-dodecanoyl-sn-glycerol 3-phosphate | cytosol | 2.3.1.15 | - | -
1-tetradec-7-enoyl-sn-glycerol 3-phosphate O-acyltransferase (n-C14:1) | Tetradecenoyl-ACP + 1-tetradec-7-enoyl-sn-glycerol 3-phosphate <=> ACP + 1,2-ditetradec-7-enoyl-sn-glycerol 3-phosphate | cytosol | 2.3.1.51 | - | -
1-octadec-7-enoyl-sn-glycerol 3-phosphate O-acyltransferase (n-C18:1) | Octadecenoyl-ACP + 1-octadec-11-enoyl-sn-glycerol 3-phosphate <=> ACP + 1,2-dioctadec-11-enoyl-sn-glycerol 3-phosphate | cytosol | 2.3.1.51 | - | -
glycerol-3-phosphate acyltransferase (C14:1) | Glycerol-3-phosphate + Tetradecenoyl-ACP <=> ACP + 1-tetradec-7-enoyl-sn-glycerol 3-phosphate | cytosol | 2.3.1.15 | - | -
glycerol-3-phosphate acyltransferase (C18:1) | Glycerol-3-phosphate + Octadecenoyl-ACP <=> ACP + 1-octadec-11-enoyl-sn-glycerol 3-phosphate | cytosol | 2.3.1.15 | - | -
Lysophospholipase L1 (2-acylglycerophosphotidate, n-C18:1) (periplasm) | H2O + 1-octadec-11-enoyl-sn-glycerol 3-phosphate => H+ + Glycerol-3-phosphate + octadecenoate | cytosol | 3.1.1.5 | - | -
glycerol-3-phosphate acyltransferase (C14:0) | Glycerol-3-phosphate + Myristoyl-ACP => ACP + 1-tetradecanoyl-sn-glycerol 3-phosphate | cytosol | 2.3.1.15 | - | -
1-tetradecanoyl-sn-glycerol 3-phosphate O-acyltransferase (n-C14:0) | Myristoyl-ACP + 1-tetradecanoyl-sn-glycerol 3-phosphate => ACP + 1,2-ditetradecanoyl-sn-glycerol 3-phosphate | cytosol | 2.3.1.51 | - | -
Phosphatidate phosphatase (n-C14:0) | H2O + 1,2-ditetradecanoyl-sn-glycerol 3-phosphate => Phosphate + H+ + 1,2-Diacyl-sn-glycerol ditetradecanoyl | cytosol | 3.1.3.4 | - | -
diacylglycerol kinase (n-C14:0) | ATP + 1,2-Diacyl-sn-glycerol ditetradecanoyl => ADP + 1,2-ditetradecanoyl-sn-glycerol 3-phosphate | cytosol | 2.7.1.107 | - | -
Lysophospholipase L1 (2-acylglycerophosphotidate, n-C14:0) (periplasm) | H2O + 1-tetradecanoyl-sn-glycerol 3-phosphate => H+ + Glycerol-3-phosphate + Myristic acid | cytosol | 3.1.1.5 | - | -
glycerol-3-phosphate acyltransferase (C16:0) | Glycerol-3-phosphate + Palmitoyl-ACP => ACP + 1-hexadecanoyl-sn-glycerol 3-phosphate | cytosol | 2.3.1.15 | - | -
1-hexadecanoyl-sn-glycerol 3-phosphate O-acyltransferase (n-C16:0) | Palmitoyl-ACP + 1-hexadecanoyl-sn-glycerol 3-phosphate => ACP + 1,2-dihexadecanoyl-sn-glycerol 3-phosphate | cytosol | 2.3.1.51 | - | -
Phosphatidate phosphatase (n-C16:0) | H2O + 1,2-dihexadecanoyl-sn-glycerol 3-phosphate => Phosphate + H+ + 1,2-Diacyl-sn-glycerol dihexadecanoyl | cytosol | 3.1.3.4 | - | -
diacylglycerol kinase (n-C16:0) | ATP + 1,2-Diacyl-sn-glycerol dihexadecanoyl => ADP + 1,2-dihexadecanoyl-sn-glycerol 3-phosphate | cytosol | 2.7.1.107 | - | -
Lysophospholipase L1 (2-acylglycerophosphotidate, n-C16:0) (periplasm) | H2O + 1-hexadecanoyl-sn-glycerol 3-phosphate => H+ + Glycerol-3-phosphate + Palmitate | cytosol | 3.1.1.5 | - | -
glycerol-3-phosphate acyltransferase (C16:1) | Glycerol-3-phosphate + Hexadecenoyl-ACP => ACP + 1-hexadec-9-enoyl-sn-glycerol 3-phosphate | cytosol | 2.3.1.15 | - | -
1-hexadec-7-enoyl-sn-glycerol 3-phosphate O-acyltransferase (n-C16:1) | Hexadecenoyl-ACP + 1-hexadec-9-enoyl-sn-glycerol 3-phosphate => ACP + 1,2-dihexadec-9-enoyl-sn-glycerol 3-phosphate | cytosol | 2.3.1.51 | - | -
Phosphatidate phosphatase (n-C16:1) | H2O + 1,2-dihexadec-9-enoyl-sn-glycerol 3-phosphate => Phosphate + H+ + 1,2-Diacyl-sn-glycerol dihexadec-9-enoyl | cytosol | 3.1.3.4 | - | -
diacylglycerol kinase (n-C16:1) | ATP + 1,2-Diacyl-sn-glycerol dihexadec-9-enoyl => ADP + 1,2-dihexadec-9-enoyl-sn-glycerol 3-phosphate | cytosol | 2.7.1.107 | - | -
Lysophospholipase L1 (2-acylglycerophosphotidate, n-C16:1) (periplasm) | H2O + 1-hexadec-9-enoyl-sn-glycerol 3-phosphate => H+ + Glycerol-3-phosphate + hexadecenoate | cytosol | 3.1.1.5 | - | -
glycerol-3-phosphate acyltransferase (C18:0) | Glycerol-3-phosphate + Octadecanoyl-ACP => ACP + 1-octadecanoyl-sn-glycerol 3-phosphate | cytosol | 2.3.1.15 | - | -
1-octadecanoyl-sn-glycerol 3-phosphate O-acyltransferase (n-C18:0) | Octadecanoyl-ACP + 1-octadecanoyl-sn-glycerol 3-phosphate => ACP + 1,2-dioctadecanoyl-sn-glycerol 3-phosphate | cytosol | 2.3.1.51 | - | -
Phosphatidate phosphatase (n-C18:0) | H2O + 1,2-dioctadecanoyl-sn-glycerol 3-phosphate => Phosphate + H+ + 1,2-Diacyl-sn-glycerol dioctadecanoyl | cytosol | 3.1.3.4 | - | -
diacylglycerol kinase (n-C18:0) | ATP + 1,2-Diacyl-sn-glycerol dioctadecanoyl => ADP + 1,2-dioctadecanoyl-sn-glycerol 3-phosphate | cytosol | 2.7.1.107 | - | -
Lysophospholipase L1 (2-acylglycerophosphotidate, n-C18:0) (periplasm) | H2O + 1-octadecanoyl-sn-glycerol 3-phosphate => H+ + Glycerol-3-phosphate + ocdca | cytosol | 3.1.1.5 | - | -
palmitoyl-glycerol-3-phosphate O-acyltransferase | Glycerol-3-phosphate + Palmitoyl-CoA => CoA + 1-hexadecanoyl-sn-glycerol 3-phosphate | cytosol | 2.3.1.15 | - | -
palmitoyl-1-acylglycerol-3-phosphate O-acyltransferase | Palmitoyl-CoA + 1-hexadecanoyl-sn-glycerol 3-phosphate => CoA + 1,2-dihexadecanoyl-sn-glycerol 3-phosphate | cytosol | 2.3.1.51 | - | -
myristoyl-glycerol-3-phosphate O-acyltransferase | Glycerol-3-phosphate + Myristoyl-CoA => CoA + 1-tetradecanoyl-sn-glycerol 3-phosphate | cytosol | 2.3.1.15 | - | -
myristoyl-1-acylglycerol-3-phosphate O-acyltransferase | Myristoyl-CoA + 1-tetradecanoyl-sn-glycerol 3-phosphate => CoA + 1,2-ditetradecanoyl-sn-glycerol 3-phosphate | cytosol | 2.3.1.51 | - | -
isoheptadecanoyl-glycerol-3-phosphate O-acyltransferase | Glycerol-3-phosphate + fa11coa => CoA + 1-isoheptadecanoyl-sn-glycerol 3-phosphate | cytosol | 2.3.1.15 | - | -
isoheptadecanoyl-1-acylglycerol-3-phosphate O-acyltransferase | fa11coa + 1-isoheptadecanoyl-sn-glycerol 3-phosphate => CoA + 1,2-diisoheptadecanoyl-sn-glycerol 3-phosphate | cytosol | 2.3.1.51 | - | -
isoheptadecanoyl-phosphatidic acid phosphatase | H2O + 1,2-diisoheptadecanoyl-sn-glycerol 3-phosphate => Phosphate + H+ + 1,2-Diisoheptadecanoyl-sn-glycerol | cytosol | 3.1.3.4 | - | -
isoheptadecanoyl-Diacylglycerol kinase | ATP + 1,2-Diisoheptadecanoyl-sn-glycerol => ADP + 1,2-diisoheptadecanoyl-sn-glycerol 3-phosphate | cytosol | 2.7.1.107 | - | -
anteisoheptadecanoyl-glycerol-3-phosphate O-acyltransferase | Glycerol-3-phosphate + fa12coa => CoA + 1-anteisoheptadecanoyl-sn-glycerol 3-phosphate | cytosol | 2.3.1.15 | - | -
anteisoheptadecanoyl-1-acylglycerol-3-phosphate O-acyltransferase | fa12coa + 1-anteisoheptadecanoyl-sn-glycerol 3-phosphate => CoA + 1,2-dianteisoheptadecanoyl-sn-glycerol 3-phosphate | cytosol | 2.3.1.51 | - | -
anteisoheptadecanoyl-phosphatidic acid phosphatase | H2O + 1,2-dianteisoheptadecanoyl-sn-glycerol 3-phosphate => Phosphate + H+ + 1,2-Dianteisoheptadecanoyl-sn-glycerol | cytosol | 3.1.3.4 | - | -
anteisoheptadecanoyl-Diacylglycerol kinase | ATP + 1,2-Dianteisoheptadecanoyl-sn-glycerol => ADP + 1,2-dianteisoheptadecanoyl-sn-glycerol 3-phosphate | cytosol | 2.7.1.107 | - | -
isotetradecanoyl-glycerol-3-phosphate O-acyltransferase | Glycerol-3-phosphate + fa1coa => CoA + 1-isotetradecanoyl-sn-glycerol 3-phosphate | cytosol | 2.3.1.15 | - | -
isotetradecanoyl-1-acylglycerol-3-phosphate O-acyltransferase | fa1coa + 1-isotetradecanoyl-sn-glycerol 3-phosphate => CoA + 1,2-diisotetradecanoyl-sn-glycerol 3-phosphate | cytosol | 2.3.1.51 | - | -
isotetradecanoyl-phosphatidic acid phosphatase | H2O + 1,2-diisotetradecanoyl-sn-glycerol 3-phosphate => Phosphate + H+ + 1,2-Diisotetradecanoyl-sn-glycerol | cytosol | 3.1.3.4 | - | -
isotetradecanoyl-Diacylglycerol kinase | ATP + 1,2-Diisotetradecanoyl-sn-glycerol => ADP + 1,2-diisotetradecanoyl-sn-glycerol 3-phosphate | cytosol | 2.7.1.107 | - | -
isopentadecanoyl-glycerol-3-phosphate O-acyltransferase | Glycerol-3-phosphate + fa3coa => CoA + 1-isopentadecanoyl-sn-glycerol 3-phosphate | cytosol | 2.3.1.15 | - | -
isopentadecanoyl-1-acylglycerol-3-phosphate O-acyltransferase | fa3coa + 1-isopentadecanoyl-sn-glycerol 3-phosphate => CoA + 1,2-diisopentadecanoyl-sn-glycerol 3-phosphate | cytosol | 2.3.1.51 | - | -
isopentadecanoyl-phosphatidic acid phosphatase | H2O + 1,2-diisopentadecanoyl-sn-glycerol 3-phosphate => Phosphate + H+ + 1,2-Diisopentadecanoyl-sn-glycerol | cytosol | 3.1.3.4 | - | -
isopentadecanoyl-Diacylglycerol kinase | ATP + 1,2-Diisopentadecanoyl-sn-glycerol => ADP + 1,2-diisopentadecanoyl-sn-glycerol 3-phosphate | cytosol | 2.7.1.107 | - | -
anteisopentadecanoyl-glycerol-3-phosphate O-acyltransferase | Glycerol-3-phosphate + fa4coa => CoA + 1-anteisopentadecanoyl-sn-glycerol 3-phosphate | cytosol | 2.3.1.15 | - | -
anteisopentadecanoyl-1-acylglycerol-3-phosphate O-acyltransferase | fa4coa + 1-anteisopentadecanoyl-sn-glycerol 3-phosphate => CoA + 1,2-dianteisopentadecanoyl-sn-glycerol 3-phosphate | cytosol | 2.3.1.51 | - | -
anteisopentadecanoyl-phosphatidic acid phosphatase | H2O + 1,2-dianteisopentadecanoyl-sn-glycerol 3-phosphate => Phosphate + H+ + 1,2-Dianteisopentadecanoyl-sn-glycerol | cytosol | 3.1.3.4 | - | -
anteisopentadecanoyl-Diacylglycerol kinase | ATP + 1,2-Dianteisopentadecanoyl-sn-glycerol => ADP + 1,2-dianteisopentadecanoyl-sn-glycerol 3-phosphate | cytosol | 2.7.1.107 | - | -
isohexadecanoyl-glycerol-3-phosphate O-acyltransferase | Glycerol-3-phosphate + fa6coa => CoA + 1-isohexadecanoyl-sn-glycerol 3-phosphate | cytosol | 2.3.1.15 | - | -
isohexadecanoyl-1-acylglycerol-3-phosphate O-acyltransferase | fa6coa + 1-isohexadecanoyl-sn-glycerol 3-phosphate => CoA + 1,2-diisohexadecanoyl-sn-glycerol 3-phosphate | cytosol | 2.3.1.51 | - | -
isohexadecanoyl-phosphatidic acid phosphatase | H2O + 1,2-diisohexadecanoyl-sn-glycerol 3-phosphate => Phosphate + H+ + 1,2-Diisohexadecanoyl-sn-glycerol | cytosol | 3.1.3.4 | - | -
isohexadecanoyl-Diacylglycerol kinase | ATP + 1,2-Diisohexadecanoyl-sn-glycerol => ADP + 1,2-diisohexadecanoyl-sn-glycerol 3-phosphate | cytosol | 2.7.1.107 | - | -
fatty-acid-CoA ligase (octadecanoate transport via vectoral Co-A coupling) | ATP + CoA + H+ + ocdca => PPi + AMP + strcoa | cytosol | 6.2.1.3 | - | -
stearoyl-1-acylglycerol-3-phosphate O-acyltransferase | strcoa + 1-octadecanoyl-sn-glycerol 3-phosphate => CoA + 1,2-dioctadecanoyl-sn-glycerol 3-phosphate | cytosol | 2.3.1.51 | - | -
fatty-acid-CoA ligase (hexadecenoate transport via vectoral Co-A coupling) | ATP + CoA + H+ + hexadecenoate => PPi + AMP + Hexadecenoyl-CoA | cytosol | 6.2.1.3 | - | -
fatty-acid-CoA ligase (octadecenoate transport via vectoral Co-A coupling) | ATP + CoA + H+ + octadecenoate => PPi + AMP + Octadecenoyl-CoA | cytosol | 6.2.1.3 | - | -
Lysophospholipase L1 (2-acylglycerophosphotidate, n-C14:1) (periplasm) | H2O + 1-tetradec-7-enoyl-sn-glycerol 3-phosphate => H+ + Glycerol-3-phosphate + tetradecenoate | cytosol | 3.1.1.5 | - | -
fatty-acid-CoA ligase (tetradecenoate transport via vectoral Co-A coupling) | ATP + CoA + H+ + tetradecenoate => PPi + AMP + Tetradecenoyl-CoA | cytosol | 6.2.1.3 | - | -
Phosphatidate phosphatase (n-C18:1) | H2O + 1,2-dioctadec-11-enoyl-sn-glycerol 3-phosphate => Phosphate + H+ + 1,2-Diacyl-sn-glycerol dioctadec-11-enoyl | cytosol | 3.1.3.4 | - | -
diacylglycerol kinase (n-C18:1) | ATP + 1,2-Diacyl-sn-glycerol dioctadec-11-enoyl => ADP + 1,2-dioctadec-11-enoyl-sn-glycerol 3-phosphate | cytosol | 2.7.1.107 | - | -
Phosphatidate phosphatase (n-C14:1) | H2O + 1,2-ditetradec-7-enoyl-sn-glycerol 3-phosphate => Phosphate + H+ + 1,2-Diacyl-sn-glycerol ditetradec-7-enoyl | cytosol | 3.1.3.4 | - | -
diacylglycerol kinase (n-C14:1) | ATP + 1,2-Diacyl-sn-glycerol ditetradec-7-enoyl => ADP + 1,2-ditetradec-7-enoyl-sn-glycerol 3-phosphate | cytosol | 2.7.1.107 | - | -
1-tetradecanoyl-sn-glycerol 3-phosphate O-acyltransferase (n-C12:0) | Dodecanoyl-ACP + 1-dodecanoyl-sn-glycerol 3-phosphate => ACP + 1,2-didodecanoyl-sn-glycerol 3-phosphate | cytosol | 2.3.1.51 | - | -